Organism: Candidatus Puniceispirillum marinum IMCC1322, genome GCF_000024465.1 (Alphaproteobacteria); 1 of 6 orthologous groups of one pathway present.

- ZliS, Type X secretion system component, combines lysozyme-like N-acetylmuramidase GH108 and peptidoglycan hydrolase domains (COG3926): SAR116_RS01855 (WP_041861039.1, 169 aa)
Not found in this genome: ChiW (COG6077), ChiX (COG6078), ChiY (COG6079), ChiZ (COG6080), LydA (COG6081)

Pathway or system: Type X secretion system.
